UMP biosynthesis via de novo pathway in Aggregatibacter segnis ATCC 33393

Class: Pyrimidine metabolism. Proteins placed by automatic annotation (unreviewed entries).

Sub-pathway: orotate from (S)-dihydroorotate (quinone route)
Step 1 of 1: dihydroorotate dehydrogenase (quinone) (EC 1.3.5.2). Genes: pyrD (HMPREF9064_0928, E6KXP6)
  (S)-dihydroorotate + a quinone = orotate + a quinol [RHEA:30187]

Sub-pathway: UMP from orotate
Step 1 of 2: orotate phosphoribosyltransferase (EC 2.4.2.10). Genes: pyrE (HMPREF9064_1665, E6KZT3)
  orotidine 5'-phosphate + diphosphate = orotate + 5-phospho-alpha-D-ribose 1-diphosphate [RHEA:10380]
Step 2 of 2: orotidine-5'-phosphate decarboxylase (EC 4.1.1.23). Genes: pyrF (HMPREF9064_0633, E6KWT9)
  orotidine 5'-phosphate + H(+) = UMP + CO2 [RHEA:11596]
